# O-Antigen nucleotide sugar biosynthesis - Salmonella enterica subsp. enterica serovar Enteritidis EC20090193
KEGG pathway seno00541
Organism: Salmonella enterica subsp. enterica serovar Enteritidis EC20090193 (Prokaryotes > Bacteria > Enterobacteria > Salmonella)
The steps and any description are KEGG's general ones. This genome's genes are matched to them by orthology.
Class: Metabolism > Glycan biosynthesis and metabolism

The O-antigen is a repetitive glycan polymer with a repeat unit of two to six sugar residues, and comprises the outermost and immunogenic domain of the lipopolysaccharide (map00540). Most of the sugar residues are derived from nucleotide sugars and the genes for their biosynthesis seem to be well conserved among Gram-negative bacterial species. They include UDP-sugars synthesized from Glc-1P via UDP-Glc or from GlcNAc-1P via UDP-GlcNAc, GDP-sugars synthesized from Fru-6P via GDP-Man, and dTDP-sugars and CDP-sugars synthesized from Glc-1P via dTDP-Glc and CDP-Glc, respectively. CMP-sugars are also synthesized from UDP-GlcNAc. The O-antigen nucleotide sugar biosynthesis genes often form gene clusters with glycosyltransferase genes and other processing genes such as for translocation and polymerization.

Und-P-alpha-L-Ara4N biosynthesis, UDP-Glc => UDP-L-Ara4FN => Und-P-alpha-L-Ara4N (module M00761, complete in this genome)
1) UDP-glucose => UDP-glucuronate. UDP-glucose + H2O + 2 NAD+ <=> UDP-glucuronate + 2 NADH + 2 H+ (R00286, EC 1.1.1.22). Catalysed by UDPglucose 6-dehydrogenase: AU37_10500.
2) UDP-glucuronate => UDP-L-Ara4O. UDP-glucuronate + NAD+ <=> UDP-L-Ara4O + CO2 + NADH + H+ (R07658, EC 1.1.1.305). Catalysed by UDP-4-amino-4-deoxy-L-arabinose formyltransferase / UDP-glucuronic acid dehydrogenase (UDP-4-keto-hexauronic acid decarboxylating): AU37_11540.
3) UDP-L-Ara4O => UDP-L-Ara4N. UDP-L-Ara4O + L-Glutamate <=> UDP-L-Ara4N + 2-Oxoglutarate (R07659, EC 2.6.1.87). Catalysed by UDP-4-amino-4-deoxy-L-arabinose-oxoglutarate aminotransferase: AU37_11530.
4) UDP-L-Ara4N => UDP-L-Ara4FN. 10-Formyltetrahydrofolate + UDP-L-Ara4N <=> Tetrahydrofolate + UDP-L-Ara4FN (R07660, EC 2.1.2.13). Catalysed by UDP-4-amino-4-deoxy-L-arabinose formyltransferase / UDP-glucuronic acid dehydrogenase (UDP-4-keto-hexauronic acid decarboxylating): AU37_11540.
5) UDP-L-Ara4FN => Undecaprenyl phosphate alpha-L-Ara4FN. UDP-L-Ara4FN + di-trans,poly-cis-Undecaprenyl phosphate <=> Undecaprenyl phosphate alpha-L-Ara4FN + UDP (R07661, EC 2.4.2.53). Catalysed by undecaprenyl-phosphate 4-deoxy-4-formamido-L-arabinose transferase: AU37_11535.
6) Undecaprenyl phosphate alpha-L-Ara4FN => Undecaprenyl phosphate alpha-L-Ara4N. Undecaprenyl phosphate alpha-L-Ara4FN + H2O <=> Undecaprenyl phosphate alpha-L-Ara4N + Formate (R07662, EC 3.5.1.-). Catalysed by undecaprenyl phosphate-alpha-L-ara4FN deformylase: AU37_11545.

CDP-Tyv biosynthesis, Glc-1P => CDP-Par => CDP-Tyv (module M01029, complete in this genome)
1) D-Glucose 1-phosphate <=> CDP-glucose. CTP + D-Glucose 1-phosphate <=> Diphosphate + CDP-glucose (R00956, EC 2.7.7.33). Catalysed by glucose-1-phosphate cytidylyltransferase: AU37_10565.
2) CDP-glucose => CDP-4-dehydro-6-deoxy-D-glucose. CDP-glucose <=> CDP-4-dehydro-6-deoxy-D-glucose + H2O (R02426, EC 4.2.1.45). Catalysed by CDP-glucose 4,6-dehydratase: AU37_10560.
3) CDP-4-dehydro-6-deoxy-D-glucose => CDP-4-dehydro-3,6-dideoxy-D-glucose. CDP-4-dehydro-3,6-dideoxy-D-glucose + NAD+ + H2O <=> CDP-4-dehydro-6-deoxy-D-glucose + NADH + H+ (R03391, EC 1.17.1.1). Catalysed by CDP-4-dehydro-6-deoxyglucose reductase, E3: AU37_10570; CDP-4-dehydro-6-deoxyglucose reductase, E1: AU37_10555. Alternatively: CDP-4-dehydro-3,6-dideoxy-D-glucose + NADP+ + H2O <=> CDP-4-dehydro-6-deoxy-D-glucose + NADPH + H+ (R03392, EC 1.17.1.1). Catalysed by CDP-4-dehydro-6-deoxyglucose reductase, E3: AU37_10570; CDP-4-dehydro-6-deoxyglucose reductase, E1: AU37_10555.
4) CDP-4-dehydro-3,6-dideoxy-D-glucose => CDP-3,6-dideoxy-D-glucose. CDP-3,6-dideoxy-D-glucose + NADP+ <=> CDP-4-dehydro-3,6-dideoxy-D-glucose + NADPH + H+ (R04265, EC 1.1.1.342). Catalysed by CDP-paratose synthetase: AU37_10550.
5) CDP-3,6-dideoxy-D-glucose <=> CDP-3,6-dideoxy-D-mannose (R04266, EC 5.1.3.10). Catalysed by CDP-paratose 2-epimerase: AU37_10545.

ADP-LDmanHep biosynthesis, sedoheptulose-7P => ADP-LDmanHep (module M00064, complete in this genome)
1) Sedoheptulose 7-phosphate <=> D-glycero-beta-D-manno-Heptose 7-phosphate (R05645, EC 5.3.1.28). Catalysed by D-sedoheptulose 7-phosphate isomerase: gmhA (AU37_01485).
2) D-glycero-beta-D-manno-Heptose 7-phosphate => D-glycero-beta-D-manno-Heptose 1,7-bisphosphate. ATP + D-glycero-beta-D-manno-Heptose 7-phosphate <=> ADP + D-glycero-beta-D-manno-Heptose 1,7-bisphosphate (R05646, EC 2.7.1.167). Catalysed by D-beta-D-heptose 7-phosphate kinase / D-beta-D-heptose 1-phosphate adenosyltransferase: AU37_15485.
3) D-glycero-beta-D-manno-Heptose 1,7-bisphosphate => D-glycero-beta-D-manno-Heptose 1-phosphate. D-glycero-beta-D-manno-Heptose 1,7-bisphosphate + H2O <=> D-glycero-beta-D-manno-Heptose 1-phosphate + Orthophosphate (R05647, EC 3.1.3.82). Catalysed by D-glycero-D-manno-heptose 1,7-bisphosphate phosphatase: AU37_01265.
4) D-glycero-beta-D-manno-Heptose 1-phosphate => ADP-D-glycero-beta-D-manno-heptose. ATP + D-glycero-beta-D-manno-Heptose 1-phosphate <=> Diphosphate + ADP-D-glycero-beta-D-manno-heptose (R05644, EC 2.7.7.70). Catalysed by D-beta-D-heptose 7-phosphate kinase / D-beta-D-heptose 1-phosphate adenosyltransferase: AU37_15485.
5) ADP-D-glycero-beta-D-manno-heptose <=> ADP-L-glycero-beta-D-manno-heptose (R05176, EC 5.1.3.20). Catalysed by ADP-L-glycero-D-manno-heptose 6-epimerase: rfaD (AU37_18230).

CMP-KDO biosynthesis, ribulose-5P => CMP-KDO (module M00063, complete in this genome)
1) D-Ribulose 5-phosphate <=> D-Arabinose 5-phosphate. D-Arabinose 5-phosphate <=> D-Ribulose 5-phosphate (R01530, EC 5.3.1.13). Catalysed by arabinose-5-phosphate isomerase: AU37_16240.
2) D-Arabinose 5-phosphate => 3-Deoxy-D-manno-octulosonate 8-phosphate. 3-Deoxy-D-manno-octulosonate 8-phosphate + Orthophosphate <=> Phosphoenolpyruvate + D-Arabinose 5-phosphate + H2O (R03254, EC 2.5.1.55). Catalysed by 2-dehydro-3-deoxyphosphooctonate aldolase (KDO 8-P synthase): AU37_06495.
3) 3-Deoxy-D-manno-octulosonate 8-phosphate => 3-Deoxy-D-manno-octulosonate. 3-Deoxy-D-manno-octulosonate 8-phosphate + H2O <=> 3-Deoxy-D-manno-octulosonate + Orthophosphate (R03350, EC 3.1.3.45). Catalysed by 3-deoxy-D-manno-octulosonate 8-phosphate phosphatase (KDO 8-P phosphatase): AU37_16245.
4) 3-Deoxy-D-manno-octulosonate => CMP-3-deoxy-D-manno-octulosonate. CTP + 3-Deoxy-D-manno-octulosonate <=> Diphosphate + CMP-3-deoxy-D-manno-octulosonate (R03351, EC 2.7.7.38). Catalysed by 3-deoxy-manno-octulosonate cytidylyltransferase (CMP-KDO synthetase): AU37_04615.

dTDP-L-Rha biosynthesis, Glc-1P => dTDP-L-Rha (module M00793, complete in this genome)
1) D-Glucose 1-phosphate => dTDP-glucose. dTTP + D-Glucose 1-phosphate <=> Diphosphate + dTDP-glucose (R02328, EC 2.7.7.24). Catalysed by glucose-1-phosphate thymidylyltransferase: AU37_10580.
2) dTDP-glucose => dTDP-4-oxo-6-deoxy-D-glucose. dTDP-glucose <=> dTDP-4-oxo-6-deoxy-D-glucose + H2O (R06513, EC 4.2.1.46). Catalysed by dTDP-glucose 4,6-dehydratase: AU37_10590, AU37_19230.
3) dTDP-4-oxo-6-deoxy-D-glucose <=> dTDP-4-dehydro-beta-L-rhamnose (R06514, EC 5.1.3.13). Catalysed by dTDP-4-dehydrorhamnose 3,5-epimerase: AU37_10575.
4) dTDP-4-dehydro-beta-L-rhamnose => dTDP-L-rhamnose. dTDP-L-rhamnose + NADP+ <=> dTDP-4-dehydro-beta-L-rhamnose + NADPH + H+ (R02777, EC 1.1.1.133). Catalysed by dTDP-4-dehydrorhamnose reductase: AU37_10585.

dTDP-D-Fuc4NAc biosynthesis, Glc-1P => dTDP-D-Fuc4NAc (module M01025, complete in this genome)
1) D-Glucose 1-phosphate => dTDP-glucose. Reaction R02328 (AU37_10580), as in step 1 of module M00793.
2) dTDP-glucose => dTDP-4-oxo-6-deoxy-D-glucose. Reaction R06513 (AU37_10590, AU37_19230), as in step 2 of module M00793.
3) dTDP-4-oxo-6-deoxy-D-glucose => dTDP-4-amino-4,6-dideoxy-D-galactose. dTDP-4-amino-4,6-dideoxy-D-galactose + 2-Oxoglutarate <=> dTDP-4-oxo-6-deoxy-D-glucose + L-Glutamate (R04438, EC 2.6.1.59). Catalysed by dTDP-4-amino-4,6-dideoxygalactose transaminase: AU37_19245.
4) dTDP-4-amino-4,6-dideoxy-D-galactose => dTDP-4-acetamido-4,6-dideoxy-alpha-D-galactose. Acetyl-CoA + dTDP-4-amino-4,6-dideoxy-D-galactose <=> CoA + dTDP-4-acetamido-4,6-dideoxy-alpha-D-galactose (R10142, EC 2.3.1.210). Catalysed by dTDP-4-amino-4,6-dideoxy-D-galactose acyltransferase: AU37_19240.

GDP-L-Fuc biosynthesis, GDP-Man => GDP-L-Fuc (module M01016, complete in this genome)
1) GDP-mannose => GDP-4-dehydro-6-deoxy-D-mannose. GDP-mannose <=> GDP-4-dehydro-6-deoxy-D-mannose + H2O (R00888, EC 4.2.1.47). Catalysed by GDPmannose 4,6-dehydratase: AU37_10650.
2) GDP-4-dehydro-6-deoxy-D-mannose => GDP-L-fucose. GDP-L-fucose + NADP+ <=> GDP-4-dehydro-6-deoxy-D-mannose + NADPH + H+ (R05692, EC 1.1.1.271). Catalysed by GDP-L-fucose synthase: AU37_10645.

UDP-ManNAcA biosynthesis, UDP-GlcNAc => UDP-ManNAcA (module M01014, complete in this genome)
1) UDP-N-acetyl-alpha-D-glucosamine <=> UDP-N-acetyl-D-mannosamine (R00420, EC 5.1.3.14). Catalysed by UDP-N-acetylglucosamine 2-epimerase (non-hydrolysing): AU37_19220.
2) UDP-N-acetyl-D-mannosamine => UDP-N-acetyl-D-mannosaminouronate. UDP-N-acetyl-D-mannosamine + 2 NAD+ + H2O <=> UDP-N-acetyl-D-mannosaminouronate + 2 NADH + 2 H+ (R03317, EC 1.1.1.336). Catalysed by UDP-N-acetyl-D-mannosaminuronic acid dehydrogenase: wecC (AU37_19225).

GDP-DDmanHep biosynthesis, sedoheptulose-7P => GDP-DDmanHep (module M01028, partly present)
1) Sedoheptulose 7-phosphate <=> D-glycero-alpha-D-manno-Heptose 7-phosphate (R09769, EC 5.3.1.28). Catalysed by D-sedoheptulose 7-phosphate isomerase: gmhA.
2) D-glycero-alpha-D-manno-Heptose 7-phosphate => D-glycero-alpha-D-manno-Heptose 1,7-bisphosphate. Reaction R09770. No gene is listed for this step.
3) D-glycero-alpha-D-manno-Heptose 1,7-bisphosphate => D-glycero-alpha-D-manno-Heptose 1-phosphate. D-glycero-alpha-D-manno-Heptose 1,7-bisphosphate + H2O <=> D-glycero-alpha-D-manno-Heptose 1-phosphate + Orthophosphate (R09771, EC 3.1.3.83). Catalysed by D-glycero-D-manno-heptose 1,7-bisphosphate phosphatase: AU37_01265.
4) D-glycero-alpha-D-manno-Heptose 1-phosphate => GDP-D-glycero-alpha-D-manno-heptose. Reaction R09772. No gene is listed for this step.

Further reactions
- N-Acetyl-D-mannosamine => N-Acetyl-D-mannosamine 6-phosphate. ATP + N-Acetyl-D-mannosamine <=> ADP + N-Acetyl-D-mannosamine 6-phosphate (R02705, EC 2.7.1.60). Catalysed by N-acylmannosamine kinase: AU37_16350.
- D-Mannose 1-phosphate <=> GDP-mannose. GTP + D-Mannose 1-phosphate <=> Diphosphate + GDP-mannose (R00885, EC 2.7.7.13). Catalysed by mannose-1-phosphate guanylyltransferase: AU37_10520, cpsB (AU37_10630).
- N-Acetylneuraminate => N-Acetyl-D-mannosamine. N-Acetylneuraminate <=> N-Acetyl-D-mannosamine + Pyruvate (R01811, EC 4.1.3.3). Catalysed by N-acetylneuraminate lyase: AU37_16365.
- D-Glucose 1-phosphate <=> UDP-glucose. UTP + D-Glucose 1-phosphate <=> Diphosphate + UDP-glucose (R00289, EC 2.7.7.9). Catalysed by UTP--glucose-1-phosphate uridylyltransferase: AU37_06600, AU37_10595.
- N-Acetyl-alpha-D-glucosamine 1-phosphate => UDP-N-acetyl-alpha-D-glucosamine. UTP + N-Acetyl-alpha-D-glucosamine 1-phosphate <=> Diphosphate + UDP-N-acetyl-alpha-D-glucosamine (R00416, EC 2.7.7.23). Catalysed by bifunctional UDP-N-acetylglucosamine pyrophosphorylase / glucosamine-1-phosphate N-acetyltransferase: glmU (AU37_18950).

Compounds on the reference map, across all species
UDP-glucose; UDP-N-acetyl-alpha-D-glucosamine; UDP-alpha-D-galactose; D-Fructose 6-phosphate; GDP-mannose; D-Glucose 1-phosphate; CMP-N-acetylneuraminate; UDP-glucuronate; UDP-N-acetyl-D-galactosamine; N-Acetylneuraminate; D-Mannose 6-phosphate; GDP-L-fucose; CDP-glucose; UDP-D-galacturonate; D-Mannose 1-phosphate; N-Acetyl-D-mannosamine; dTDP-4-dehydro-beta-L-rhamnose; dTDP-glucose; UDP-N-acetyl-D-mannosamine; CDP-4-dehydro-6-deoxy-D-glucose; GDP-4-dehydro-6-deoxy-D-mannose; CDP-abequose; UDP-L-iduronate; GDP-6-deoxy-D-talose; GDP-6-deoxy-D-mannose; dTDP-6-deoxy-beta-L-talose; dTDP-L-rhamnose; CDP-3,6-dideoxy-D-glucose; CDP-3,6-dideoxy-D-mannose; UDP-alpha-D-galactofuranose; dTDP-4-amino-4,6-dideoxy-D-glucose; CDP-4-dehydro-3,6-dideoxy-D-glucose; dTDP-4-amino-4,6-dideoxy-D-galactose; N-Acetyl-alpha-D-glucosamine 1-phosphate; UDP-N-acetyl-2-amino-2-deoxy-D-glucuronate; UDP-2-acetamido-4-dehydro-2,6-dideoxyglucose; UDP-2-acetamido-4-amino-2,4,6-trideoxy-alpha-D-glucose; dTDP-4-acetamido-4,6-dideoxy-D-glucose; UDP-N-acetyl-D-mannosaminouronate; dTDP-D-fucose; dTDP-4-oxo-6-deoxy-D-glucose; dTDP-3-oxo-6-deoxy-D-glucose; dTDP-3-amino-3,6-dideoxy-D-glucose; UDP-N-acetyl-D-galactosaminuronic acid; CDP-4-dehydro-3,6-dideoxy-D-glucose epimer; CDP-ascarylose; UDP-2,3-diacetamido-2,3-dideoxy-alpha-D-glucuronate; UDP-2,3-diacetamido-2,3-dideoxy-alpha-D-mannuronate; UDP-2-acetamido-2,6-dideoxy-beta-L-arabino-hexos-4-ulose; dTDP-3-amino-3,6-dideoxy-alpha-D-galactopyranose; dTDP-3-dehydro-6-deoxy-alpha-D-galactopyranose; UDP-4-amino-4,6-dideoxy-N-acetyl-beta-L-altrosamine; UDP-2,4-bis(acetamido)-2,4,6-trideoxy-beta-L-altropyranose; 2,4-Bis(acetamido)-2,4,6-trideoxy-beta-L-altropyranose; Pseudaminic acid; CMP-pseudaminic acid; dTDP-3-acetamido-3,6-dideoxy-alpha-D-galactopyranose; UDP-2-acetamido-3-amino-2,3-dideoxy-alpha-D-glucuronate; UDP-2-acetamido-2-deoxy-alpha-D-ribo-hex-3-uluronate; dTDP-4-acetamido-4,6-dideoxy-alpha-D-galactose; GDP-4-dehydro-3,6-dideoxy-alpha-D-mannose; GDP-beta-L-colitose; GDP-4-amino-4,6-dideoxy-alpha-D-mannose; GDP-4-acetamido-4,6-dideoxy-alpha-D-mannose; dTDP-alpha-D-fucofuranose; UDP-2-acetamido-2,6-dideoxy-beta-L-talose; UDP-2-acetamido-2,6-dideoxy-beta-L-lyxo-4-hexulose; UDP-N-acetyl-beta-L-fucosamine; UDP-2-acetamido-2-deoxy-alpha-D-galacturonamide; UDP-2,3-dideoxy-2-acetamido-3-acetamidino-alpha-D-mannuronic acid; UDP-2-acetamido-4-(D-alanylamino)-2,4,6-trideoxy-alpha-D-glucopyranose; UDP-2-acetamido-4-(D-alanylamino)-2,4,6-trideoxy-alpha-D-mannopyranose; 2-Acetamido-4-(D-alanylamino)-2,4,6-trideoxy-D-mannopyranose; 5-N-Acetyl-7-N-(D-alanyl)-legionaminic acid; CMP-5-N-acetyl-7-N-(D-alanyl)-legionaminic acid; UDP-2,4-diacetamido-2,4,6-trideoxy-beta-L-idose; UDP-2,4-diacetamido-2,4,6-trideoxy-beta-L-gulose; 2,4-Diacetamido-2,4,6-trideoxy-beta-L-gulose; 5,7-Diacetamido-3,5,7,9-tetradeoxy-L-glycero-D-galacto-non-2-ulosonic acid; CMP-5,7-diacetamido-3,5,7,9-tetradeoxy-L-glycero-D-galacto-non-2-ulosonic acid; dTDP-3-acetamido-3,6-dideoxy-alpha-D-glucose; UDP-2-acetamido-2,6-dideoxy-beta-L-mannose; UDP-2-acetamido-2,6-dideoxy-beta-L-glucose; UDP-2-acetamido-2,6-dideoxy-alpha-D-galactose; UDP-2-acetamido-2,6-dideoxy-alpha-D-glucose; UDP-2,6-dideoxy-2-acetamidino-beta-L-galactose; UDP-4-amino-4,6-dideoxy-N-acetyl-beta-L-idosamine; GDP-N-formyl-alpha-D-perosamine; UDP-2-acetamido-4-amino-2,4,6-trideoxy-D-galactose; UDP-2-acetamido-2-deoxy-L-altruronic acid

Modules complete in this genome
- CMP-KDO biosynthesis, ribulose-5P => CMP-KDO (M00063)
- ADP-LDmanHep biosynthesis, sedoheptulose-7P => ADP-LDmanHep (M00064)
- Und-P-alpha-L-Ara4N biosynthesis, UDP-Glc => UDP-L-Ara4FN => Und-P-alpha-L-Ara4N (M00761)
- dTDP-L-Rha biosynthesis, Glc-1P => dTDP-L-Rha (M00793)
- GDP-L-Fuc biosynthesis, GDP-Man => GDP-L-Fuc (M01016)
- CDP-Tyv biosynthesis, Glc-1P => CDP-Par => CDP-Tyv (M01029)
- UDP-ManNAcA biosynthesis, UDP-GlcNAc => UDP-ManNAcA (M01014)
- dTDP-D-Fuc4NAc biosynthesis, Glc-1P => dTDP-D-Fuc4NAc (M01025)

Related pathways
- Amino sugar and nucleotide sugar metabolism
